Pathway: Other glycan degradation - Planococcus dechangensis
KEGG pathway pdec00511
Organism: Planococcus dechangensis (Prokaryotes > Bacteria > Bacilli > Planococcus)
Projected from a reference pathway through KEGG orthologs, so not all of it need apply to this organism.
Class: Metabolism > Glycan biosynthesis and metabolism

## Genes
- H1Q58_15485: family 20 glycosylhydrolase [K12373; EC 3.2.1.52]
